Organism: Lentzea fradiae. Proteins placed by automatic annotation (unreviewed entries).

Member: cytochrome-c oxidase (EC 7.1.1.9). Genes: SAMN05216553_10154 (A0A1G7K351), SAMN05216553_106325 (A0A1G7SLC7)
  4 Fe(II)-[cytochrome c] + O2 + 8 H(+)(in) = 4 Fe(III)-[cytochrome c] + 2 H2O + 4 H(+)(out) [RHEA:11436]

Pathway: oxidative phosphorylation (energy metabolism) in Lentzea fradiae.
